Transport, Outer Membrane Porin in Vibrio panuliri CAIM 703 (part 1 of 2)
Subsystem of EMBL GEMs Vibrio panuliri CAIM 703, a genome-scale metabolic model of Vibrio panuliri CAIM 703. It holds 198 reactions and 10 genes.
The model file names no subsystems; reactions are grouped by the subsystem or pathway that their identifiers have in BiGG, VMH, KEGG or MetaCyc, so a group may be only a fragment of its pathway.

1. (S)-Propane-1,2-diol transport via diffusion (extracellular to periplasm)
   (S)-Propane-1,2-diol [extracellular space] ⇌ (S)-Propane-1,2-diol [periplasm]
   Genes: WP_075705424.1 or WP_075709247.1 or WP_075709883.1

2. 23cAMP transport via diffusion (extracellular to periplasm)
   2',3'-Cyclic AMP [extracellular space] ⇌ 2',3'-Cyclic AMP [periplasm]
   Genes: WP_075705424.1 or WP_075709247.1 or WP_075709883.1

3. 23cCMP transport via diffusion (extracellular to periplasm)
   2',3'-Cyclic CMP [extracellular space] ⇌ 2',3'-Cyclic CMP [periplasm]
   Genes: WP_075705424.1 or WP_075709247.1 or WP_075709883.1

4. 23cGMP transport via diffusion (extracellular to periplasm)
   2',3'-Cyclic GMP [extracellular space] ⇌ 2',3'-Cyclic GMP [periplasm]
   Genes: WP_075705424.1 or WP_075709247.1 or WP_075709883.1

5. 23cUMP transport via diffusion (extracellular to periplasm)
   2',3'-Cyclic UMP [extracellular space] ⇌ 2',3'-Cyclic UMP [periplasm]
   Genes: WP_075705424.1 or WP_075709247.1 or WP_075709883.1

6. D Glycerate 2 phosphate transport via diffusion extracellular to periplasm
   D-Glycerate 2-phosphate [extracellular space] ⇌ D-Glycerate 2-phosphate [periplasm]
   Genes: WP_075705424.1 or WP_075706505.1 or WP_075709247.1 or WP_075709883.1

7. 3AMP transport via diffusion (extracellular to periplasm)
   3'-AMP [extracellular space] ⇌ 3'-AMP [periplasm]
   Genes: WP_075705424.1 or WP_075709247.1 or WP_075709883.1

8. 3CMP transport via diffusion (extracellular to periplasm)
   3'-cmp [extracellular space] ⇌ 3'-cmp [periplasm]
   Genes: WP_075705424.1 or WP_075709247.1 or WP_075709883.1

9. 3GMP transport via diffusion (extracellular to periplasm)
   3'-GMP [extracellular space] ⇌ 3'-GMP [periplasm]
   Genes: WP_075705424.1 or WP_075709247.1 or WP_075709883.1

10. 3 hydroxyphenylacetic acid transport via diffusion extracellular to periplasm
   3 Hydroxyphenylacetic acid [extracellular space] ⇌ 3 Hydroxyphenylacetic acid [periplasm]
   Genes: WP_075705424.1 or WP_075706505.1 or WP_075708774.1 or WP_075709247.1 or WP_075709883.1

11. LalaDgluMdap (tripeptide) transport via diffusion (extracellular to periplasm)
   L-alanine-D-glutamate-meso-2,6-diaminoheptanedioate [extracellular space] ⇌ L-alanine-D-glutamate-meso-2,6-diaminoheptanedioate [periplasm]
   Genes: WP_075705424.1 or WP_075709247.1 or WP_075709883.1

12. 3 Phospho D glycerate transport via diffusion extracellular to periplasm
   3-Phospho-D-glycerate [extracellular space] ⇌ 3-Phospho-D-glycerate [periplasm]
   Genes: WP_075705424.1 or WP_075706505.1 or WP_075709247.1 or WP_075709883.1

13. 3UMP transport via diffusion (extracellular to periplasm)
   3'-UMP [extracellular space] ⇌ 3'-UMP [periplasm]
   Genes: WP_075705424.1 or WP_075709247.1 or WP_075709883.1

14. 4-hydroxyphenylacetaldehyde transport via diffusion (extracellular to periplasm)
   4-Hydroxyphenylacetaldehyde [extracellular space] ⇌ 4-Hydroxyphenylacetaldehyde [periplasm]
   Genes: WP_075705424.1 or WP_075709247.1 or WP_075709883.1

15. LalaDgluMdapDala (pentapeptide) transport via diffusion (extracellular to periplasm)
   L-alanine-D-glutamate-meso-2,6-diaminoheptanedioate-D-alanine [extracellular space] ⇌ L-alanine-D-glutamate-meso-2,6-diaminoheptanedioate-D-alanine [periplasm]
   Genes: WP_075705424.1 or WP_075709247.1 or WP_075709883.1

16. 4-aminobutyrate transport via diffusion (extracellular to periplasm)
   4-Aminobutanoate [extracellular space] ⇌ 4-Aminobutanoate [periplasm]
   Genes: WP_075705424.1 or WP_075709247.1 or WP_075709883.1

17. Acetaldehyde transport via diffusion (extracellular to periplasm)
   Acetaldehyde [extracellular space] ⇌ Acetaldehyde [periplasm]
   Genes: WP_075705424.1 or WP_075709247.1 or WP_075709883.1

18. N-acetyl-D-galactosamine 1-phosphate transport via diffusion (extracellular to periplasm)
   N-Acetyl-D-galactosamine 1-phosphate [extracellular space] ⇌ N-Acetyl-D-galactosamine 1-phosphate [periplasm]
   Genes: WP_075705424.1 or WP_075709247.1 or WP_075709883.1

19. N-acetyl-D-glucosamine 1-phosphate transport via diffusion (extracellular to periplasm)
   N-Acetyl-D-glucosamine 1-phosphate [extracellular space] ⇌ N-Acetyl-D-glucosamine 1-phosphate [periplasm]
   Genes: WP_075705424.1 or WP_075709247.1 or WP_075709883.1

20. N-Acetyl-D-glucosamine transport via diffusion (extracellular to periplasm)
   N-Acetyl-D-glucosamine [extracellular space] ⇌ N-Acetyl-D-glucosamine [periplasm]
   Genes: WP_075705424.1 or WP_075709247.1 or WP_075709883.1

21. N-acetylmuramate transport via diffusion (extracellular to periplasm)
   N-Acetylmuramate [extracellular space] → N-Acetylmuramate [periplasm]
   Genes: WP_075705424.1 or WP_075709247.1 or WP_075709883.1

22. O-Acetyl-L-serine transport via diffusion (extracellular to periplasm)
   O-Acetyl-L-serine [extracellular space] ⇌ O-Acetyl-L-serine [periplasm]
   Genes: WP_075705424.1 or WP_075709247.1 or WP_075709883.1

23. Acetate transport via diffusion (extracellular to periplasm)
   Acetate [extracellular space] ⇌ Acetate [periplasm]
   Genes: WP_075705424.1 or WP_075707475.1 or WP_075709247.1 or WP_075709883.1 or WP_083628726.1

24. Adenine transport via diffusion (extracellular to periplasm)
   Adenine [extracellular space] ⇌ Adenine [periplasm]
   Genes: WP_075705424.1 or WP_075709247.1 or WP_075709883.1

25. Agmatine transport via diffusion (extracellular to periplasm)
   Agmatine [extracellular space] ⇌ Agmatine [periplasm]
   Genes: WP_075705424.1 or WP_075709247.1 or WP_075709883.1

26. D-alanyl-D-alanine (DalaDala) transport via diffusion (extracellular to periplasm)
   D-Alanyl-D-alanine [extracellular space] ⇌ D-Alanyl-D-alanine [periplasm]
   Genes: WP_075705424.1 or WP_075709247.1 or WP_075709883.1

27. L-alanine transport via diffusion (extracellular to periplasm)
   L-Alanine [extracellular space] ⇌ L-Alanine [periplasm]
   Genes: WP_075705424.1 or WP_075709247.1 or WP_075709883.1

28. Allantoin transport via diffusion (extracellular to periplasm)
   Allantoin [extracellular space] ⇌ Allantoin [periplasm]
   Genes: WP_075705424.1 or WP_075709247.1 or WP_075709883.1

29. AMP transport via diffusion (extracellular to periplasm)
   AMP [extracellular space] ⇌ AMP [periplasm]
   Genes: WP_075705424.1 or WP_075709247.1 or WP_075709883.1

30. GlcNAc-anhMurNAc transport via diffusion (extracellular to periplasm)
   N-Acetyl-D-glucosamine(anhydrous)N-Acetylmuramic acid [extracellular space] ⇌ N-Acetyl-D-glucosamine(anhydrous)N-Acetylmuramic acid [periplasm]
   Genes: WP_075705424.1 or WP_075709247.1 or WP_075709883.1

31. L-arabinose transport via diffusion (extracellular to periplasm)
   L-Arabinose [extracellular space] ⇌ L-Arabinose [periplasm]
   Genes: WP_075705424.1 or WP_075709247.1 or WP_075709883.1

32. Arbutin transport via diffusion (extracellular to periplasm)
   Arbutin [extracellular space] → Arbutin [periplasm]
   Genes: WP_075705424.1 or WP_075709247.1 or WP_075709883.1

33. L-arginine transport via diffusion (extracellular to periplasm)
   L-Arginine [extracellular space] ⇌ L-Arginine [periplasm]
   Genes: WP_075705424.1 or WP_075709247.1 or WP_075709883.1

34. L-asparagine transport via diffusion (extracellular to periplasm)
   L-Asparagine [extracellular space] ⇌ L-Asparagine [periplasm]
   Genes: WP_075705424.1 or WP_075709247.1 or WP_075709883.1

35. Arsenite transport via diffusion (extracellular to periplasm)
   Arsenite [extracellular space] ⇌ Arsenite [periplasm]
   Genes: WP_075705424.1 or WP_075709247.1 or WP_075709883.1

36. L-aspartate transport via diffusion (extracellular to periplasm)
   L-Aspartate [extracellular space] ⇌ L-Aspartate [periplasm]
   Genes: WP_075705424.1 or WP_075709247.1 or WP_075709883.1

37. Butyrate transport via diffusion (extracellular to periplasm)
   Butyrate (n-C4:0) [extracellular space] ⇌ Butyrate (n-C4:0) [periplasm]
   Genes: WP_075705424.1 or WP_075707475.1 or WP_075709247.1 or WP_075709883.1 or WP_083628726.1

38. Calcium (Ca+2) transport via diffusion (extracellular to periplasm), EC 3.6.3.8
   Calcium [extracellular space] ⇌ Calcium [periplasm]
   Genes: WP_075705424.1 or WP_075707475.1 or WP_075709247.1 or WP_075709883.1 or WP_083628726.1

39. Cadmium (Cd+2) transport via diffusion (extracellular to periplasm)
   Cadmium [extracellular space] ⇌ Cadmium [periplasm]
   Genes: WP_075705424.1 or WP_075707475.1 or WP_075709247.1 or WP_075709883.1 or WP_083628726.1

40. L-Cysteinylglycine transport via diffusion (extracellular to periplasm)
   Cys-Gly [extracellular space] ⇌ Cys-Gly [periplasm]
   Genes: WP_075705424.1 or WP_075709247.1 or WP_075709883.1

41. Choline transport via diffusion (extracellular to periplasm)
   Choline [extracellular space] ⇌ Choline [periplasm]
   Genes: WP_075705424.1 or WP_075709247.1 or WP_075709883.1

42. Chitobiose transport via diffusion (extracellular to periplasm)
   N,N'-diacetylchitobiose [extracellular space] ⇌ N,N'-diacetylchitobiose [periplasm]
   Genes: WP_075705424.1 or WP_075709247.1 or WP_075709883.1

43. Chloride (Cl-1) transport via diffusion (extracellular to periplasm)
   Chloride [extracellular space] ⇌ Chloride [periplasm]
   Genes: WP_075705424.1 or WP_075707475.1 or WP_075709247.1 or WP_075709883.1 or WP_083628726.1

44. CMP transport via diffusion (extracellular to periplasm)
   CMP [extracellular space] ⇌ CMP [periplasm]
   Genes: WP_075705424.1 or WP_075709247.1 or WP_075709883.1

45. Chloramphenicol transport via diffusion (extracellular to periplasm)
   Chloramphenicol [extracellular space] ⇌ Chloramphenicol [periplasm]
   Genes: WP_075705424.1 or WP_075709247.1 or WP_075709883.1

46. CO2 transport via diffusion (extracellular to periplasm)
   CO2 [extracellular space] ⇌ CO2 [periplasm]
   Genes: WP_075705424.1 or WP_075707475.1 or WP_075709247.1 or WP_075709883.1 or WP_083628726.1

47. Cobalt (Co+2) transport via diffusion (extracellular to periplasm)
   Co2+ [extracellular space] ⇌ Co2+ [periplasm]
   Genes: WP_075705424.1 or WP_075707475.1 or WP_075709247.1 or WP_075709883.1 or WP_083628726.1

48. L-carnitine transport via diffusion (extracellular to periplasm)
   L-Carnitine [extracellular space] ⇌ L-Carnitine [periplasm]
   Genes: WP_075705424.1 or WP_075709247.1 or WP_075709883.1

49. Copper (Cu+2) transport via diffusion (extracellular to periplasm)
   Cu2+ [extracellular space] ⇌ Cu2+ [periplasm]
   Genes: WP_075705424.1 or WP_075707475.1 or WP_075709247.1 or WP_075709883.1 or WP_083628726.1

50. Cyanide transport via diffusion (extracellular to periplasm)
   Hydrogen cyanide [extracellular space] ⇌ Hydrogen cyanide [periplasm]
   Genes: WP_075705424.1 or WP_075709247.1 or WP_075709883.1

51. L-cysteine transport via diffusion (extracellular to periplasm)
   L-Cysteine [extracellular space] ⇌ L-Cysteine [periplasm]
   Genes: WP_075705424.1 or WP_075709247.1 or WP_075709883.1

52. Cytidine transport via diffusion (extracellular to periplasm)
   Cytidine [extracellular space] ⇌ Cytidine [periplasm]
   Genes: WP_075705424.1 or WP_075709247.1 or WP_075709883.1

53. D-Alanine transport via diffusion (extracellular to periplasm)
   D-Alanine [extracellular space] ⇌ D-Alanine [periplasm]
   Genes: WP_075705424.1 or WP_075709247.1 or WP_075709883.1

54. DAMP transport via diffusion (extracellular to periplasm)
   DAMP [extracellular space] ⇌ DAMP [periplasm]
   Genes: WP_075705424.1 or WP_075709247.1 or WP_075709883.1

55. D-arabinose transport via diffusion (extracellular to periplasm)
   D Arabinose [extracellular space] ⇌ D Arabinose [periplasm]
   Genes: WP_075705424.1 or WP_075706505.1 or WP_075708774.1 or WP_075709247.1 or WP_075709883.1

56. Decanoate transport via diffusion (extracellular to periplasm)
   Decanoate (n-C10:0) [extracellular space] ⇌ Decanoate (n-C10:0) [periplasm]
   Genes: WP_075705424.1 or WP_075709247.1 or WP_075709883.1

57. DCMP transport via diffusion (extracellular to periplasm)
   DCMP [extracellular space] ⇌ DCMP [periplasm]
   Genes: WP_075705424.1 or WP_075709247.1 or WP_075709883.1

58. DGMP transport via diffusion (extracellular to periplasm)
   DGMP [extracellular space] ⇌ DGMP [periplasm]
   Genes: WP_075705424.1 or WP_075709247.1 or WP_075709883.1

59. Deoxyguanosine transport via diffusion (extracellular to periplasm)
   Deoxyguanosine [extracellular space] ⇌ Deoxyguanosine [periplasm]
   Genes: WP_075705424.1 or WP_075709247.1 or WP_075709883.1

60. DIMP transport via diffusion (extracellular to periplasm)
   DIMP [extracellular space] ⇌ DIMP [periplasm]
   Genes: WP_075705424.1 or WP_075709247.1 or WP_075709883.1

61. Deoxyinosine transport via diffusion (extracellular to periplasm)
   Deoxyinosine [extracellular space] ⇌ Deoxyinosine [periplasm]
   Genes: WP_075705424.1 or WP_075709247.1 or WP_075709883.1

62. D-lactate transport via diffusion (extracellular to periplasm)
   D-Lactate [extracellular space] ⇌ D-Lactate [periplasm]
   Genes: WP_075705424.1 or WP_075709247.1 or WP_075709883.1

63. Dimethyl sulfoxide transport via diffusion (extracellular to periplasm)
   Dimethyl sulfoxide [extracellular space] ⇌ Dimethyl sulfoxide [periplasm]
   Genes: WP_075705424.1 or WP_075709247.1 or WP_075709883.1

64. Dimethyl sulfide transport via diffusion (extracellular to periplasm)
   Dimethyl sulfide [extracellular space] ⇌ Dimethyl sulfide [periplasm]
   Genes: WP_075705424.1 or WP_075709247.1 or WP_075709883.1

65. Doxorubicin transport via diffusion (extracellular to periplasm)
   Doxorubicin [extracellular space] ⇌ Doxorubicin [periplasm]
   Genes: WP_075705424.1 or WP_075709247.1 or WP_075709883.1

66. Deoxyribose transport via diffusion extracellular to periplasm
   Deoxyribose [extracellular space] ⇌ Deoxyribose [periplasm]
   Genes: WP_075705424.1 or WP_075706505.1 or WP_075709247.1 or WP_075709883.1

67. DTMP transport via diffusion (extracellular to periplasm)
   DTMP [extracellular space] ⇌ DTMP [periplasm]
   Genes: WP_075705424.1 or WP_075709247.1 or WP_075709883.1

68. DUMP transport via diffusion (extracellular to periplasm)
   DUMP [extracellular space] ⇌ DUMP [periplasm]
   Genes: WP_075705424.1 or WP_075709247.1 or WP_075709883.1

69. Ethanol transport via diffusion (extracellular to periplasm)
   Ethanol [extracellular space] ⇌ Ethanol [periplasm]
   Genes: WP_075705424.1 or WP_075707475.1 or WP_075709247.1 or WP_075709883.1 or WP_083628726.1

70. Fructose 6-phosphate transport via diffusion (extracellular to periplasm)
   D-Fructose 6-phosphate [extracellular space] ⇌ D-Fructose 6-phosphate [periplasm]
   Genes: WP_075705424.1 or WP_075709247.1 or WP_075709883.1

71. Formaldehyde transport via diffusion (extracellular to periplasm)
   Formaldehyde [extracellular space] ⇌ Formaldehyde [periplasm]
   Genes: WP_075705424.1 or WP_075709247.1 or WP_075709883.1

72. Iron (II) transport via diffusion (extracellular to periplasm)
   Fe2+ [extracellular space] ⇌ Fe2+ [periplasm]
   Genes: WP_075705424.1 or WP_075707475.1 or WP_075709247.1 or WP_075709883.1 or WP_083628726.1

73. Iron (III) transport via diffusion (extracellular to periplasm)
   Fe3+ [extracellular space] ⇌ Fe3+ [periplasm]
   Genes: WP_075705424.1 or WP_075707475.1 or WP_075709247.1 or WP_075709883.1 or WP_083628726.1

74. Formamide transport via diffusion extracellular to periplasm
   Formamide [extracellular space] ⇌ Formamide [periplasm]
   Genes: WP_075705424.1 or WP_075706505.1 or WP_075709247.1 or WP_075709883.1

75. Formate transport via diffusion (extracellular to periplasm)
   Formate [extracellular space] ⇌ Formate [periplasm]
   Genes: WP_075705424.1 or WP_075707475.1 or WP_075709247.1 or WP_075709883.1 or WP_083628726.1

76. D-fructose transport via diffusion (extracellular to periplasm)
   D-Fructose [extracellular space] ⇌ D-Fructose [periplasm]
   Genes: WP_075705424.1 or WP_075709247.1 or WP_075709883.1

77. D-fructuronate transport via diffusion (extracellular)
   D-Fructuronate [extracellular space] ⇌ D-Fructuronate [periplasm]
   Genes: WP_075705424.1 or WP_075709247.1 or WP_075709883.1

78. Fumarate transport via diffusion (extracellular to periplasm)
   Fumarate [extracellular space] ⇌ Fumarate [periplasm]
   Genes: WP_075705424.1 or WP_075709247.1 or WP_075709883.1

79. Fusidic acid transport via diffusion (extracellular to periplasm)
   Fusidic acid [extracellular space] ⇌ Fusidic acid [periplasm]
   Genes: WP_075705424.1 or WP_075709247.1 or WP_075709883.1

80. D-glucose 1-phosphate transport via diffusion
   D-Glucose 1-phosphate [extracellular space] ⇌ D-Glucose 1-phosphate [periplasm]
   Genes: WP_075705424.1 or WP_075709247.1 or WP_075709883.1

81. Glycero-3-phosphocholine transport via diffusion (extracellular to periplasm)
   Sn-Glycero-3-phosphocholine [extracellular space] ⇌ Sn-Glycero-3-phosphocholine [periplasm]
   Genes: WP_075705424.1 or WP_075709247.1 or WP_075709883.1

82. Glycero-3-phosphoethanolamine transport via diffusion (extracellular to periplasm)
   Sn-Glycero-3-phosphoethanolamine [extracellular space] ⇌ Sn-Glycero-3-phosphoethanolamine [periplasm]
   Genes: WP_075705424.1 or WP_075709247.1 or WP_075709883.1

83. Glycerophoglycerol transport via diffusion (extracellular to periplasm)
   Glycerophosphoglycerol [extracellular space] ⇌ Glycerophosphoglycerol [periplasm]
   Genes: WP_075705424.1 or WP_075709247.1 or WP_075709883.1

84. Glycero-3-phospho-1-inositol transport via diffusion (extracellular to periplasm)
   Sn-Glycero-3-phospho-1-inositol [extracellular space] ⇌ Sn-Glycero-3-phospho-1-inositol [periplasm]
   Genes: WP_075705424.1 or WP_075709247.1 or WP_075709883.1

85. Glycerophosphserine transport via diffusion (extracellular to periplasm)
   Glycerophosphoserine [extracellular space] ⇌ Glycerophosphoserine [periplasm]
   Genes: WP_075705424.1 or WP_075709247.1 or WP_075709883.1

86. Glucose 6-phosphate transport via diffusion (extracellular to periplasm)
   D-Glucose 6-phosphate [extracellular space] ⇌ D-Glucose 6-phosphate [periplasm]
   Genes: WP_075705424.1 or WP_075709247.1 or WP_075709883.1

87. D-galactose 1-phosphate transport via diffusion (extracellular to periplasm)
   Alpha-D-Galactose 1-phosphate [extracellular space] ⇌ Alpha-D-Galactose 1-phosphate [periplasm]
   Genes: WP_075705424.1 or WP_075709247.1 or WP_075709883.1

88. Beta D-galactose transport via diffusion (extracellular to periplasm)
   Beta D-Galactose [extracellular space] ⇌ Beta D-Galactose [periplasm]
   Genes: WP_075705424.1 or WP_075709247.1 or WP_075709883.1

89. D-galactonate transport via diffusion (extracellular to periplasm)
   D-Galactonate [extracellular space] ⇌ D-Galactonate [periplasm]
   Genes: WP_075705424.1 or WP_075709247.1 or WP_075709883.1

90. D-galactose transport via diffusion (extracellular to periplasm)
   D-Galactose [extracellular space] ⇌ D-Galactose [periplasm]
   Genes: WP_075705424.1 or WP_075709247.1 or WP_075709883.1

91. D-glucosamine 6-phosphate transport via diffusion (extracellular to periplasm)
   D-Glucosamine 6-phosphate [extracellular space] ⇌ D-Glucosamine 6-phosphate [periplasm]
   Genes: WP_075705424.1 or WP_075709247.1 or WP_075709883.1

92. D-gluconate transport via diffusion (extracellular to periplasm)
   D-Gluconate [extracellular space] ⇌ D-Gluconate [periplasm]
   Genes: WP_075705424.1 or WP_075709247.1 or WP_075709883.1

93. Glucose transport via diffusion (extracellular to periplasm)
   D-Glucose [extracellular space] ⇌ D-Glucose [periplasm]
   Genes: WP_075705424.1 or WP_075709247.1 or WP_075709883.1

94. D-glucuronate 1-phosphate transport via diffusion (extracellular to periplasm)
   D-Glucuronate 1-phosphate [extracellular space] ⇌ D-Glucuronate 1-phosphate [periplasm]
   Genes: WP_075705424.1 or WP_075709247.1 or WP_075709883.1

95. D-glucuronat transport via diffusion (extracellular to periplasm)
   D-Glucuronate [extracellular space] ⇌ D-Glucuronate [periplasm]
   Genes: WP_075705424.1 or WP_075707475.1 or WP_075709247.1 or WP_075709883.1 or WP_083628726.1

96. L-glutamine transport via diffusion (extracellular to periplasm)
   L-Glutamine [extracellular space] ⇌ L-Glutamine [periplasm]
   Genes: WP_075705424.1 or WP_075709247.1 or WP_075709883.1

97. L-glutamate transport via diffusion (extracellular to periplasm)
   L-Glutamate [extracellular space] ⇌ L-Glutamate [periplasm]
   Genes: WP_075705424.1 or WP_075709247.1 or WP_075709883.1

98. Glycine betaine transport via diffusion (extracellular to periplasm)
   Glycine betaine [extracellular space] ⇌ Glycine betaine [periplasm]
   Genes: WP_075705424.1 or WP_075709247.1 or WP_075709883.1